A KEGG organism pathway
Organism: Vibrio nigripulchritudo (Prokaryotes > Bacteria > other Gammaproteobacteria > Vibrio)
Projected from a reference pathway through KEGG orthologs, so not all of it need apply to this organism.

[Reactions]
Benzoyl phosphate => Benzoate. Benzoyl phosphate + H2O <=> Benzoate + Orthophosphate (R01421, EC 3.6.1.7). Catalysed by acylphosphatase: yccX (VIBNI_A1812).
Phenol => 4-Hydroxybenzoate. 4-Hydroxybenzoate <=> Phenol + CO2 (R01238, EC 4.1.1.61). Catalysed by flavin prenyltransferase: ubiX (VIBNI_A3058).
3-Hydroxy-5-oxohexanoate => 3-Hydroxy-5-oxohexanoyl-CoA. 3-Hydroxy-5-oxohexanoate + Acetyl-CoA <=> 3-Hydroxy-5-oxohexanoyl-CoA + Acetate (R07832, EC 2.8.3.8). Catalysed by acetate CoA/acetoacetate CoA-transferase alpha subunit: ctfA (VIBNI_B0464); acetate CoA/acetoacetate CoA-transferase beta subunit: ctfB (VIBNI_B0463).

The pathway described above: Aminobenzoate degradation - Vibrio nigripulchritudo
KEGG pathway vni00627
Class: Metabolism > Xenobiotics biodegradation and metabolism
